AGORA2 Corynebacterium amycolatum SK46: Sulfur metabolism
Organism: Corynebacterium amycolatum SK46
8 reactions and 9 genes.

1. Adenosine phosphosulfate reductase (Menaquinol), EC 1.8.4.8
   Menaquinol 8 + Phosphoadenosine phosphosulfate → 2 H+ + Menaquinone 8 + adenosine 3,5-bismonophosphate(4-) + Sulfite  (cytosol)
   Genes: 553204.6.779_12.peg

2. Sulfite reductase (ferredoxin), EC 1.8.7.1
   3 Oxidized ferredoxin + 3 H2O + Hydrogen sulfide ⇌ 3 Reduced ferredoxin + 2 H+ + Sulfite  (cytosol)
   Genes: g.2252.peg.1855

3. sulfite reductase (NADPH2), EC 1.8.1.2
   5 H+ + 3 NADPH + Sulfite → 3 H2O + Hydrogen sulfide + 3 NADP+  (cytosol)
   Genes: 553204.6.780_16.peg

4. Thiosulfate thiol sulfurtransferase
   2 Reduced glutathione + thiosulfate(2-) ⇌ Oxidized glutathione + Hydrogen sulfide + Sulfite  (cytosol)
   Genes: g.2252.peg.1758

5. Sulfate adenyltransferase, EC 2.7.7.4
   ATP + GTP + H2O + sulfate → 5-adenylyl sulfate(2-) + GDP + phosphate + Diphosphate  (cytosol)
   Genes: 553204.6.peg.777 or 553204.6.peg.778

6. FMN-dependent monooxygenase taurine
   Reduced FMN + O2 + Taurine → Aminoacetaldehyde + FMN + H2O + H+ + Sulfite  (cytosol)
   Genes: g.2252.peg.887

7. AMP,sulfite:thioredoxin-disulfide oxidoreductase(adenosine-5-phosphosulfate-forming), EC 1.8.4.10
   H2O + Phosphoadenosine phosphosulfate + Reduced thioredoxin → AMP + 2 H+ + phosphate + Sulfite + Oxidized thioredoxin  (cytosol)
   Genes: g.2252.peg.1896 and g.2252.peg.1896

8. Thioredoxin reductase (EC 1.8.1.9)
   H+ + NADPH + Oxidized thioredoxin ⇌ NADP+ + Reduced thioredoxin  (cytosol)
   Genes: g.2252.peg.100

Genes: 553204.6.779_12.peg, g.2252.peg.1855, g.2252.peg.1896, 553204.6.peg.777, 553204.6.peg.778, 553204.6.780_16.peg, g.2252.peg.887, g.2252.peg.100, g.2252.peg.1758